Organism: Litoreibacter ponti. Proteins placed by automatic annotation (unreviewed entries).

Other members. Genes: C8N43_0315 (A0A2T6BHZ0)

Pathway: methylamine degradation (one-carbon metabolism) in Litoreibacter ponti.
